# Homologous recombination - Aphelocoma coerulescens (scrub jay)
KEGG pathway acoe03440
Organism: Aphelocoma coerulescens (scrub jay) (Eukaryotes > Animals > Birds > Passeriformes)
Derived from the reference map by orthology, which does not show that the pathway is active here.
Only part of this genome's gene assignments is listed here.
Class: Genetic Information Processing > Replication and repair

Interactions and regulation (reference wiring, genes placed by orthology)
  Key: -> activation, -| inhibition, => induced expression, =| repressed expression, --- binding, -+- dissociation, ..> indirect effect, -/- lost interaction, ... state change.
  ATM phosphorylates BRCA1
  BRCA1 --- BRIP1; BARD1; RBBP8; PALB2; ABRAXAS1
  BRCA1 is linked to BRCA2 (relation type not given)
  RBBP8 --- MRE11
  BRIP1 --- TOPBP1
  PALB2 --- BRCA2
  RAD50 --- MRE11; RBBP8
  RAD50 is linked to NBN (relation type not given)
  BABAM1 --- BABAM2; BRCC3; ABRAXAS1
  BABAM1 is linked to UIMC1 (relation type not given)
  SYCP3 -| BRCA2

Genes
  PNPT1 (138107545): polyribonucleotide nucleotidyltransferase [K00962; EC 2.7.7.8]
  CDK1 (138112280): cyclin-dependent kinase 1 [K02087; EC 2.7.11.22, 2.7.11.23]
  CDK2 (138100954): cyclin-dependent kinase 2 [K02206; EC 2.7.11.22]
  MCM5 (138104719): DNA replication licensing factor MCM5 [K02209; EC 5.6.2.3]
  MCM7 (138101164): DNA replication licensing factor MCM7 [K02210; EC 5.6.2.3]
  MCM4 (138105085): DNA replication licensing factor MCM4 [K02212; EC 5.6.2.3]
  CHEK1 (138098276): serine/threonine-protein kinase CHEK1 [K02216; EC 2.7.11.1]
  POLD2 (138121702): DNA polymerase delta subunit 2 [K02328]
  MCM2 (138117613): DNA replication licensing factor MCM2 [K02540; EC 5.6.2.3]
  MCM3 (138108742): DNA replication licensing factor MCM3 [K02541; EC 5.6.2.3]
  MCM6 (138113208): DNA replication licensing factor MCM6 [K02542; EC 5.6.2.3]
  RAD1 (138103485): cell cycle checkpoint protein [K02830; EC 3.1.11.2]
  TOP3A (138118770): DNA topoisomerase III [K03165; EC 5.6.2.1]
  TOP3B (138119381): DNA topoisomerase III [K03165; EC 5.6.2.1]
  POLD3 (138117025): DNA polymerase delta subunit 3 [K03504]
  POLD4 (138112110): DNA polymerase delta subunit 4 [K03505]
  TP53 (138100819): tumor protein p53 [K04451]
  ATM (138109925): serine-protein kinase ATM [K04728; EC 2.7.11.1]
  ATR (138114467): serine/threonine-protein kinase ATR [K06640; EC 2.7.11.1]
  CHEK2 (138119485): serine/threonine-protein kinase CHEK2 [K06641; EC 2.7.11.1]
  RAD17 (138103393): cell cycle checkpoint protein [K06662]
  RPA1 (138120565): replication factor A1 [K07466]
  MLH1 (138106666): DNA mismatch repair protein MLH1 [K08734]
  MSH6 (138107753): DNA mismatch repair protein MSH6 [K08737]
  BRCA2 (138109222): breast cancer 2 susceptibility protein [K08775]
  MUS81 (138101210): crossover junction endonuclease MUS81 [K08991; EC 3.1.22.-]
  SLX4 (138118642): structure-specific endonuclease subunit SLX4 (BTB/POZ domain-containing protein 12) [K10484]
  UBE2N (138102349): ubiquitin-conjugating enzyme E2 N [K10580; EC 2.3.2.23]
  HERC2 (138106163): E3 ubiquitin-protein ligase HERC2 [K10595; EC 2.3.2.26]
  BRCA1 (138099161): breast cancer type 1 susceptibility protein [K10605; EC 2.3.2.27]
  RAD18 (138117423): E3 ubiquitin-protein ligase RAD18 [K10627; EC 2.3.2.27]
  BARD1 (138113493): BRCA1-associated RING domain protein 1 [K10683]
  UBE2V2 (138105086): ubiquitin-conjugating enzyme E2 variant [K10704]
  UBE2V1 (138120811): ubiquitin-conjugating enzyme E2 variant [K10704]
  TOPBP1 (138106604): topoisomerase (DNA) II binding protein 1 [K10728]
  RECQL4 (138105526): ATP-dependent DNA helicase Q4 [K10730; EC 5.6.2.4]
  RPA2 (138122053): replication factor A2 [K10739]
  DNA2 (138112799): DNA replication ATP-dependent helicase/nuclease Dna2 [K10742; EC 5.6.2.3, 3.1.-.-]
  EXO1 (138108161): exonuclease 1 [K10746; EC 3.1.-.-]
  MRE11 (138110395): double-strand break repair protein MRE11 [K10865]
  RAD50 (138117900): DNA repair protein RAD50 [K10866; EC 3.6.-.-]
  NBN (138105289): nibrin [K10867]
  RAD51B (138111576): RAD51-like protein 1 [K10869]
  RAD51C (138120486): RAD51-like protein 2 [K10870]
  RAD51D (138120398): RAD51-like protein 3 [K10871]
  RAD52 (138104418): DNA repair and recombination protein RAD52 [K10873]
  RAD54L (138114163): DNA repair and recombination protein RAD54 and RAD54-like protein [K10875; EC 5.6.2.-]
  RAD54B (138105333): DNA repair and recombination protein RAD54B [K10877; EC 5.6.2.-]
  XRCC2 (138106201): DNA-repair protein XRCC2 [K10879]
  XRCC3 (138111890): DNA-repair protein XRCC3 [K10880]
  FANCM (138112031): fanconi anemia group M protein [K10896]
  PALB2 (138118528): partner and localizer of BRCA2 [K10897]
  WRN (138109291): werner syndrome ATP-dependent helicase [K10900; EC 5.6.2.4]
  BLM (138116520): bloom syndrome protein [K10901; EC 5.6.2.4]
  RECQL5 (138120361): ATP-dependent DNA helicase Q5 [K10902; EC 5.6.2.4]
  HUS1 (138106730): HUS1 checkpoint protein [K10903]
  ATRIP (138117643): ATR interacting protein [K10905]
  RMI1 (138103123): RecQ-mediated genome instability protein 1 [K10990]
  RAD9A (138111102): cell cycle checkpoint control protein RAD9A [K10994; EC 3.1.11.2]
  138103395: histone H2A-IV [K11251]
  138121699: histone H2A.V isoform X1 [K11251]
  PDS5B (138109154): sister chromatid cohesion protein PDS5 [K11267]
  PDS5A (138109890): sister chromatid cohesion protein PDS5 [K11267]
  138103212: histone H1 [K11275]
  138103309: histone H1.10 [K11275]
  138103322: histone H1.03 [K11275]
  H1-10 (138117404): histone H1.10 [K11275]
  BRCC3 (138110532): BRCA1/BRCA2-containing complex subunit 3 [K11864; EC 3.4.19.-]
  BABAM2 (138107922): BRCA1-A complex subunit BRE [K12173]
  138100999: structure-specific endonuclease subunit SLX1 [K15078; EC 3.6.1.-]
  PIF1 (138114273): ATP-dependent DNA helicase PIF1 [K15255; EC 5.6.2.3]
  GEN1 (138108669): holliday junction resolvase GEN1/YEN1 [K15338; EC 3.1.-.-]
  BRIP1 (138120643): fanconi anemia group J protein [K15362; EC 5.6.2.3]
  RMI2 (138118668): RecQ-mediated genome instability protein 2 [K15365]
  PIAS4 (138099711): E3 SUMO-protein ligase PIAS4 [K16065; EC 2.3.2.27]
  SYCP3 (138104166): synaptonemal complex protein 3 [K19528]
  RBBP8 (138105040): DNA endonuclease RBBP8 [K20773; EC 3.1.-.-]
  ABRAXAS1 (138109432): BRCA1-A complex subunit Abraxas [K20774]
  UIMC1 (138118292): BRCA1-A complex subunit RAP80 [K20775]
  BABAM1 (138099779): BRISC and BRCA1-A complex member 1 [K20776]
  TP53BP1 (138116250): tumor suppressor p53-binding protein 1 [K20915]
  NSMCE2 (138105462): E3 SUMO-protein ligase NSE2 [K22756; EC 2.3.2.-]
  FIGNL1 (138104857): fidgetin-like protein 1 [K22766; EC 5.6.2.-]
  SMC5 (138103192): structural maintenance of chromosomes protein 5 [K22803]
  SMC6 (138108668): structural maintenance of chromosomes protein 6 [K22804]
  SPIDR (138105079): DNA repair-scaffolding protein [K22806]
  NSMCE1 (138118585): non-structural maintenance of chromosomes element 1 [K22817; EC 2.3.2.27]
  NSMCE4A (138112694): non-structural maintenance of chromosomes element 4 [K22825]
  ZSWIM7 (138120656): zinc finger SWIM domain-containing protein 7 [K25770]
